Organism: Ferrimicrobium acidiphilum DSM 19497. Proteins placed by automatic annotation (unreviewed entries).

Member: coproporphyrin ferrochelatase (EC 4.99.1.9). Genes: hemH (FEAC_08080, A0A0D8FWQ5)
  Fe-coproporphyrin III + 2 H(+) = coproporphyrin III + Fe(2+) [RHEA:49572]

Pathway: protoheme biosynthesis (porphyrin-containing compound metabolism) in Ferrimicrobium acidiphilum DSM 19497.
